Organism: Rhodococcus koreensis. Proteins placed by automatic annotation (unreviewed entries).

Sub-pathway: L-glutamate from L-proline
Step 1 of 2: proline dehydrogenase (EC 1.5.5.2). Genes: SAMN04490239_2921 (A0A1H4PUX3), SAMN04490239_4435 (A0A1H4T9Y1)
  L-proline + a quinone = (S)-1-pyrroline-5-carboxylate + a quinol + H(+) [RHEA:23784]
Step 2 of 2: L-glutamate gamma-semialdehyde dehydrogenase (EC 1.2.1.88). Genes: SAMN04490239_2922 (A0A1H4PVB9), SAMN04490239_4434 (A0A1H4TAF6), SAMN04490239_4547 (A0A1H4TI25)
  L-glutamate 5-semialdehyde + NAD(+) + H2O = L-glutamate + NADH + 2 H(+) [RHEA:30235]

Pathway: L-proline degradation into L-glutamate (amino-acid degradation) in Rhodococcus koreensis.
